Pathway: Cationic antimicrobial peptide (CAMP) resistance - Rhodovastum atsumiense
KEGG pathway rap01503
Organism: Rhodovastum atsumiense (Prokaryotes > Bacteria > Alphaproteobacteria > Rhodovastum)
The steps and any description are KEGG's general ones. This genome's genes are matched to them by orthology.
Class: Human Diseases > Drug resistance: antimicrobial

Cationic antimicrobial peptides (CAMPs) play an important role in host defense against microbial infection and are key components of the innate immune response. These are found among all classes of life ranging from prokaryotes to humans. In addition to the natural peptides, thousands of synthetic variants have been produced. CAMPs weaken the integrity of the bacterial inner and outer membranes and subsequently kill bacterial cells. On the other hand, bacteria have developed a number of mechanisms against CAMPs. These resistance mechanisms include decreased affinity to CAMPs by substitution of anionic cell surface constituents with cationic molecules; biosynthesis and crosslinking of cell envelope components; external trapping mechanisms that bind or neutralize the CAMPs by direct secretion of proteins, or the release of CAMPs binding molecules from the host cell surface; membrane efflux pumps; and production of peptidases.

Interactions and regulation (reference wiring, genes placed by orthology):
* Key: -> activation, -| inhibition, => induced expression, =| repressed expression, --- binding, -+- dissociation, ..> indirect effect, -/- lost interaction, ... state change.
* RHOA_0110 [prtC] -| LL-37
* acrA/bepF/RHOA_5506 [acrA] --- acrB/bepG
* the complex of acrA/bepF/RHOA_5506 [acrA] + acrB/bepG --- RHOA_0519 [tolC]
* lpxA -> KDO2-lipid A

Genes:
* RHOA_0110: CAP domain-containing protein [K01406; EC 3.4.24.40]
* RHOA_1614: N-acetylmuramoyl-L-alanine amidase [K01448; EC 3.5.1.28]
* RHOA_2021: N-acetylmuramoyl-L-alanine amidase [K01448; EC 3.5.1.28]
* RHOA_4926: N-acetylmuramoyl-L-alanine amidase [K01448; EC 3.5.1.28]
* mamE (RHOA_0081): Magnetosome formation protease MamE [K04771; EC 3.4.21.107]
* htrA (RHOA_0855): putative periplasmic serine endoprotease DegP-like [K04771; EC 3.4.21.107]
* RHOA_0912: HtrA protease/chaperone protein [K04771; EC 3.4.21.107]
* RHOA_1593: PDZ domain-containing protein [K04771; EC 3.4.21.107]
* htrA (RHOA_3334): putative periplasmic serine endoprotease DegP-like [K04771; EC 3.4.21.107]
* RHOA_PA0170: HtrA protease/chaperone protein [K04771; EC 3.4.21.107]
* acrA (RHOA_4405): multidrug efflux pump membrane fusion lipoprotein AcrA [K03585]
* bepF (RHOA_5226): Efflux pump periplasmic linker BepF [K03585]
* RHOA_5506: Efflux RND transporter periplasmic adaptor subunit [K03585]
* acrB (RHOA_4404): multidrug efflux pump RND permease AcrB [K18138]
* bepG (RHOA_5505): Efflux pump membrane transporter BepG [K18138]
* acrB (RHOA_5227): multidrug efflux pump RND permease AcrB [K18138]
* RHOA_0519: Type I secretion outer membrane protein, TolC precursor [K12340]
* lpxA (RHOA_0438): UDP-N-acetylglucosamine acyltransferase [K00677; EC 2.3.1.129]
* RHOA_2475: putative membrane protein [K14205; EC 2.3.2.3]
